DTMP biosynthesis via salvage pathway in Janthinobacterium tructae

Class: Pyrimidine metabolism. Proteins placed by automatic annotation (unreviewed entries).

Sub-pathway: dTMP from thymine
Step 1 of 2: thymidine phosphorylase (EC 2.4.2.4); pyrimidine-nucleoside phosphorylase (EC 2.4.2.2). Genes: deoA (FJQ89_23010, A0A4Y6RJ50)
  thymidine + phosphate = 2-deoxy-alpha-D-ribose 1-phosphate + thymine [RHEA:16037]
